Polypeptide chain elongation in Fulvivirga imtechensis AK7

Class: Protein biosynthesis. Proteins placed by automatic annotation (unreviewed entries).

Other members. Genes: efp (C900_00630, L8JHC2)
